MapMan bin: Nucleotide metabolism > deoxynucleotides > biosynthesis > thymidylate synthase
Species: Tripterygium wilfordii
Database: MapMan bin assignment (PLAZA 5.0)
Identifier: 6.3.1.2
Parent bin: Nucleotide metabolism > deoxynucleotides > biosynthesis

Genes assigned to this bin (2):
- TWI31G0187
- TWI79G0568
